Cobalamine/B12 biosynthesis in Natrarchaeobaculum aegyptiacum JWNM-HA 15

Genome GCF_002156705.1 (Euryarchaeota); 19 of 24 orthologous groups present.

- CysG, Uroporphyrinogen-III C-methyltransferase (COG0007; EC 2.1.1.107): B1756_RS08565 (WP_086890107.1, 286 aa)
  uroporphyrinogen III + 2 S-adenosyl-L-methionine = precorrin-2 + 2 S-adenosyl-L-homocysteine + H(+)
- CobF, Precorrin-2 methylase (COG2243; EC 2.1.1.130): B1756_RS02425 (WP_086887109.1, 281 aa)
  precorrin-2 + S-adenosyl-L-methionine = precorrin-3A + S-adenosyl-L-homocysteine + H(+)
- CobJ, Precorrin-3B methylase (COG1010; EC 2.1.1.131): B1756_RS11695 (WP_086888699.1, 296 aa), B1756_RS11700 (WP_086888700.1, 347 aa)
  precorrin-3B + S-adenosyl-L-methionine = precorrin-4 + S-adenosyl-L-homocysteine + 3 H(+)
- CobM, Precorrin-4 methylase (COG2875; EC 2.1.1.133;EC 2.1.1.271): B1756_RS02420 (WP_228434438.1, 292 aa)
  precorrin-4 + S-adenosyl-L-methionine = precorrin-5 + S-adenosyl-L-homocysteine; Co-precorrin-4 + S-adenosyl-L-methionine = Co-precorrin-5A + S-adenosyl-L-homocysteine + H(+)
- CobL, Precorrin-6B methylase 1 (COG2241; EC 2.1.1.132): B1756_RS17745 (WP_086889758.1, 266 aa)
  precorrin-6B + 2 S-adenosyl-L-methionine = precorrin-8X + 2 S-adenosyl-L-homocysteine + CO2 + 3 H(+)
- CobL, Precorrin-6B methylase 2 (COG2242; EC 2.1.1.132): B1756_RS02430 (WP_086887110.1, 195 aa)
  precorrin-6B + 2 S-adenosyl-L-methionine = precorrin-8X + 2 S-adenosyl-L-homocysteine + CO2 + 3 H(+)
- CobH, Precorrin-8X methylmutase CbiC/CobH (COG2082; EC 5.4.99.61): B1756_RS17740 (WP_228434631.1, 228 aa)
  precorrin-8X + 3 H(+) = hydrogenobyrinate
- CobB, Cobyrinic acid a,c-diamide synthase (COG1797; EC 6.3.5.9;EC6.3.5.11): B1756_RS02450 (WP_086887113.1, 438 aa)
  hydrogenobyrinate + 2 L-glutamine + 2 ATP + 2 H2O = hydrogenobyrinate a,c-diamide + 2 L-glutamate + 2 ADP + 2 phosphate + 2 H(+); cob(II)yrinate + 2 L-glutamine + 2 ATP + 2 H2O = cob(II)yrinate a,c diamide + 2 L-glutamate + 2 ADP + 2 phosphate + 2 H(+)
- CobN, Cobalamin biosynthesis protein CobN, Mg-chelatase (COG1429; EC 6.6.1.2): B1756_RS17735 (WP_086889756.1, 1298 aa)
  hydrogenobyrinate a,c-diamide + Co(2+) + ATP + H2O = cob(II)yrinate a,c diamide + ADP + phosphate + 5 H(+)
- BtuR, ATP:corrinoid adenosyltransferase (COG2109; EC 2.5.1.17): B1756_RS02240 (WP_086887075.1, 233 aa)
  (1) 2 cob(II)alamin + reduced [electron-transfer flavoprotein] + 2 ATP = 2 adenosylcob(III)alamin + 2 triphosphate + oxidized [electron-transfer flavoprotein] + 3 H(+). (2) 2 cob(II)yrinate a,c diamide + reduced [electron-transfer flavoprotein] + 2 ATP = 2 adenosylcob(III)yrinate a,c-diamide + 2 triphosphate + oxidized [electron-transfer flavoprotein] + 3 H(+)
- PduO, Cob(II)alamin adenosyltransferase (COG2096; EC 2.5.1.17): B1756_RS16955 (WP_086889621.1, 177 aa)
  (1) 2 cob(II)alamin + reduced [electron-transfer flavoprotein] + 2 ATP = 2 adenosylcob(III)alamin + 2 triphosphate + oxidized [electron-transfer flavoprotein] + 3 H(+). (2) 2 cob(II)yrinate a,c diamide + reduced [electron-transfer flavoprotein] + 2 ATP = 2 adenosylcob(III)yrinate a,c-diamide + 2 triphosphate + oxidized [electron-transfer flavoprotein] + 3 H(+)
- CobQ, Cobyric acid synthase (COG1492; EC 6.3.5.10): B1756_RS02220 (WP_086887071.1, 558 aa)
  adenosylcob(III)yrinate a,c-diamide + 4 L-glutamine + 4 ATP + 4 H2O = adenosylcob(III)yrate + 4 L-glutamate + 4 ADP + 4 phosphate + 4 H(+)
- CbiB, Cobalamin biosynthesis protein CobD/CbiB (COG1270; EC 6.3.1.10): B1756_RS03175 (WP_228434447.1, 344 aa)
  (1) (R)-1-aminopropan-2-yl phosphate + adenosylcob(III)yrate + ATP = adenosylcob(III)inamide phosphate + ADP + phosphate + H(+). (2) (R)-1-aminopropan-2-ol + adenosylcob(III)yrate + ATP = adenosylcob(III)inamide + ADP + phosphate + H(+)
- CobY, GTP:adenosylcobinamide-phosphate guanylyltransferase (COG2266; EC 2.7.7.62): B1756_RS03165 (WP_086887238.1, 204 aa)
  adenosylcob(III)inamide phosphate + GTP + H(+) = adenosylcob(III)inamide-GDP + diphosphate
- CobS, Cobalamin synthase CobS (adenosylcobinamide-GDP ribazoletransferase) (COG0368; EC 2.7.8.26): B1756_RS03170 (WP_086887239.1, 253 aa)
  (1) alpha-ribazole + adenosylcob(III)inamide-GDP = adenosylcob(III)alamin + GMP + H(+). (2) alpha-ribazole 5'-phosphate + adenosylcob(III)inamide-GDP = adenosylcob(III)alamin 5'-phosphate + GMP + H(+)
- SirB, Sirohydrochlorin ferrochelatase (COG2138; EC 4.99.1.3): B1756_RS11715 (WP_086888703.1, 406 aa), B1756_RS16100 (WP_086889476.1, 311 aa)
  (1) Co-sirohydrochlorin + 2 H(+) = sirohydrochlorin + Co(2+). (2) Co-precorrin-2 + 3 H(+) = precorrin-2 + Co(2+)
- CbiG, Cobalt-precorrin 5A hydrolase (COG2073; EC 3.7.1.12): B1756_RS11690 (WP_086888698.1, 334 aa)
  Co-precorrin-5A + H2O = Co-precorrin-5B + acetaldehyde + H(+)
- CobT, NaMN:DMB phosphoribosyltransferase (COG2038; EC 2.4.2.21): B1756_RS03160 (WP_086887237.1, 357 aa)
  5,6-dimethylbenzimidazole + nicotinate beta-D-ribonucleotide = alpha-ribazole 5'-phosphate + nicotinate + H(+)
- CbiZ, Adenosylcobinamide hydrolase (COG1865; EC 3.5.1.90): B1756_RS03150 (WP_086887236.1, 294 aa)
  adenosylcob(III)inamide + H2O = (R)-1-aminopropan-2-ol + adenosylcob(III)yrate
Not found in this genome: CobK (COG2099), CobT2 (COG4547), CobU (COG2087), CbiK (COG4822), CbiD (COG1903)
